Organism: Pararhizobium antarcticum. Proteins placed by automatic annotation (unreviewed entries).

Sub-pathway: xanthine from guanine
Step 1 of 1: guanine deaminase (EC 3.5.4.3). Genes: AX760_03205 (A0A657LSC0)
  guanine + H2O + H(+) = xanthine + NH4(+) [RHEA:14665]

Pathway: guanine degradation (purine metabolism) in Pararhizobium antarcticum.
